N(7)-methylguanine-tRNA biosynthesis in Photobacterium aquimaris

Class: tRNA modification. Proteins placed by automatic annotation (unreviewed entries).

Member: tRNA (guanine(46)-N(7))-methyltransferase (EC 2.1.1.33). Genes: trmB (PAQU9191_02571, A0A1A6TK88)
  guanosine(46) in tRNA + S-adenosyl-L-methionine = N(7)-methylguanosine(46) in tRNA + S-adenosyl-L-homocysteine [RHEA:42708]
